Other glycan degradation - Cavia porcellus (domestic guinea pig)
KEGG pathway cpoc00511
Organism: Cavia porcellus (domestic guinea pig) (Eukaryotes > Animals > Mammals > Rodents)
The steps and any description are KEGG's general ones. This genome's genes are matched to them by orthology.
Class: Metabolism > Glycan biosynthesis and metabolism

Genes
* Neu1 (100728899): sialidase-1 [K01186; EC 3.2.1.18]
* Man2c1 (100735430): alpha-mannosidase 2C1 isoform X1 [K01191; EC 3.2.1.24]
* Manba (100730347): LOW QUALITY PROTEIN: beta-mannosidase [K01192; EC 3.2.1.25]
* Gba1 (100715257): glucosylceramidase [K01201; EC 3.2.1.45]
* Fuca1 (100721805): tissue alpha-L-fucosidase [K01206; EC 3.2.1.51]
* Fuca2 (100733303): plasma alpha-L-fucosidase [K01206; EC 3.2.1.51]
* Engase (100732457): cytosolic endo-beta-N-acetylglucosaminidase isoform X1 [K01227; EC 3.2.1.96]
* Aga (100724192): N(4)-(beta-N-acetylglucosaminyl)-L-asparaginase isoform X2 [K01444; EC 3.5.1.26]
* Glb1 (100721349): LOW QUALITY PROTEIN: beta-galactosidase [K12309; EC 3.2.1.23]
* Man2b1 (100718205): lysosomal alpha-mannosidase precursor [K12311; EC 3.2.1.24]
* Man2b2 (100714714): epididymis-specific alpha-mannosidase [K12312; EC 3.2.1.24]
* Neu2 (100723011): sialidase-2 [K12357; EC 3.2.1.18]
* Neu4 (100728902): sialidase-4 [K12357; EC 3.2.1.18]
* Neu3 (100733470): LOW QUALITY PROTEIN: sialidase-3 [K12357; EC 3.2.1.18]
* Hexa (100712955): beta-hexosaminidase subunit alpha [K12373; EC 3.2.1.52]
* Hexb (100731613): beta-hexosaminidase subunit beta [K12373; EC 3.2.1.52]
* Hexd (100718009): hexosaminidase D [K14459; EC 3.2.1.52]
* Gba2 (100728889): non-lysosomal glucosylceramidase [K17108; EC 3.2.1.45]
